ecHumanGEM (ecModels, model): Cysteine and methionine metabolism
Organism: Homo sapiens
146 reactions and 53 genes.

1. Hypotaurine Oxidase, Extracellular
   O2 + 2 hypotaurine => 2 taurine  (extracellular)

2. (arm)
   H2O + SAH => pmet_HMR_3877  (cytosol)
   Genes: AHCY or AHCYL2 or AHCYL1

3. (No1)
   pmet_HMR_3877 + 4.1671e-08 prot_P23526 => adenosine + homocysteine  (cytosol)
   Genes: AHCY

4. Formation of Homocystine (reversible)
   GSSG + 2 homocysteine => 2 GSH + L-Homocystine  (cytosol)

5. Formation of Homocystine
   2 GSH + L-Homocystine => GSSG + 2 homocysteine  (cytosol)

6. (reversible)
   2 cysteine + GSSG => cystine + 2 GSH  (cytosol)

7. L-Cysteine:NAD+ Oxidoreductase;, EC 1.8.1.6
   cystine + H+ + NADH => 2 cysteine + NAD+  (cytosol)

8. HMR_8685
   3-mercaptolactate + cysteine + NAD+ => 3-mercaptolactate-cysteine-disulfide + H+ + NADH  (cytosol)

9. Formation of Sulfocysteine
   cysteine + H+ + sulfite => S-Sulfo-L-Cysteine  (cytosol)

10. Formation of Sulfocysteine (reversible)
   S-Sulfo-L-Cysteine => cysteine + H+ + sulfite  (cytosol)

11. (reversible), EC 1.8.1.6
   2 cysteine + NAD+ => cystine + H+ + NADH  (cytosol)

12. HMR_8682
   cystine + 2 GSH => 2 cysteine + GSSG  (cytosol)

13. (arm)
   AKG + cysteine => pmet_HMR_3912  (cytosol)
   Genes: GOT1 or GOT2

14. (No1)
   8.6266e-07 prot_P17174 + pmet_HMR_3912 => glutamate + mercaptopyruvate  (cytosol)
   Genes: GOT1

15. (No1)
   4-methylthio-2-oxobutanoic acid + glutamate + 3.3467e-06 prot_P17735 => AKG + methionine  (cytosol)
   Genes: TAT

16. (reversible) (arm)
   AKG + L-cysteate => pmet_HMR_8066_REV  (cytosol)
   Genes: GOT1 or GOT2

17. (reversible) (No1)
   8.6266e-07 prot_P17174 + pmet_HMR_8066_REV => 3-sulfopyruvate + glutamate  (cytosol)
   Genes: GOT1

18. (arm)
   3-sulfopyruvate + glutamate => pmet_HMR_8066  (cytosol)
   Genes: GOT1 or GOT2

19. (No1)
   8.6266e-07 prot_P17174 + pmet_HMR_8066 => AKG + L-cysteate  (cytosol)
   Genes: GOT1

20. (No2)
   6.3131e-07 prot_P00505 + pmet_HMR_8066 => AKG + L-cysteate  (cytosol)
   Genes: GOT2

21. (reversible) (arm)
   3-sulfopyruvate + H+ + NADH => pmet_HMR_8068_REV  (cytosol)
   Genes: MDH1 or MDH1B

22. (reversible) (No1)
   7.3681e-07 prot_P40925 + pmet_HMR_8068_REV => (S)-3-sulfolactate + NAD+  (cytosol)
   Genes: MDH1

23. (arm)
   (S)-3-sulfolactate + NAD+ => pmet_HMR_8068  (cytosol)
   Genes: MDH1 or MDH1B

24. (No1)
   pmet_HMR_8068 + 7.3681e-07 prot_P40925 => 3-sulfopyruvate + H+ + NADH  (cytosol)
   Genes: MDH1

25. (No2)
   1.5288e-07 prot_Q5I0G3 + pmet_HMR_8068 => 3-sulfopyruvate + H+ + NADH  (cytosol)
   Genes: MDH1B

26. (reversible) (No2)
   5.4466e-07 prot_Q5I0G3 + pmet_HMR_8068_REV => (S)-3-sulfolactate + NAD+  (cytosol)
   Genes: MDH1B

27. (reversible) (arm)
   glutamate + mercaptopyruvate => pmet_HMR_3912_REV  (cytosol)
   Genes: GOT1 or GOT2

28. (reversible) (No1)
   8.6266e-07 prot_P17174 + pmet_HMR_3912_REV => AKG + cysteine  (cytosol)
   Genes: GOT1

29. (No1)
   cysteine + H2O + 3.7037e-05 prot_P32929 => 2 H+ + H2S + NH3 + pyruvate  (cytosol)
   Genes: CTH

30. (No1)
   H+ + H2S + serine + 7.1225e-06 prot_P35520 => cysteine + H2O  (cytosol)
   Genes: CBS

31. L-Cysteine L-Homocysteine-Lyase (Deaminating) (No1)
   cysteine + H2O + 3.7037e-05 prot_P32929 => H+ + H2S + NH4+ + pyruvate  (cytosol)
   Genes: CTH

32. L-Cysteine L-Homocysteine-Lyase (Deaminating) (reversible) (No1)
   H+ + H2S + NH4+ + pyruvate + 3.7037e-05 prot_P32929 => cysteine + H2O  (cytosol)
   Genes: CTH

33. (reversible) (arm)
   2 cysteine + NADP+ => pmet_HMR_3995_REV  (cytosol)
   Genes: ATG9B or TXNRD2 or TXNRD3 or TXNRD1

34. (reversible) (No1)
   5.9647e-06 prot_Q674R7 + pmet_HMR_3995_REV => cystine + H+ + NADPH  (cytosol)
   Genes: ATG9B

35. (arm)
   cystine + H+ + NADPH => pmet_HMR_3995  (cytosol)
   Genes: ATG9B or TXNRD2 or TXNRD3 or TXNRD1

36. (No1)
   pmet_HMR_3995 + 5.9647e-06 prot_Q674R7 => 2 cysteine + NADP+  (cytosol)
   Genes: ATG9B

37. (No2)
   5.9647e-06 prot_Q9NNW7 + pmet_HMR_3995 => 2 cysteine + NADP+  (cytosol)
   Genes: TXNRD2

38. (No3)
   5.9647e-06 prot_Q86VQ6 + pmet_HMR_3995 => 2 cysteine + NADP+  (cytosol)
   Genes: TXNRD3

39. (No4)
   5.9647e-06 prot_Q16881 + pmet_HMR_3995 => 2 cysteine + NADP+  (cytosol)
   Genes: TXNRD1

40. (No1)
   cystine + H2O + 3.7037e-05 prot_P32929 => H+ + NH3 + pyruvate + thiocysteine  (cytosol)
   Genes: CTH

41. Methionine Transaminase, EC 3.1.1.3
   methionine + pyruvate => alanine + 4-Methyl-Thio-Oxo-Butyrate  (cytosol)

42. Methionine Decarboxylase, EC 3.1.1.3
   H+ + 4-Methyl-Thio-Oxo-Butyrate => CO2 + 3-Methyl-Thio-Propionate  (cytosol)

43. Methionine Transaminase (reversible), EC 3.1.1.3
   alanine + 4-Methyl-Thio-Oxo-Butyrate => methionine + pyruvate  (cytosol)

44. (arm)
   ATP + H2O + methionine => pmet_HMR_3875  (cytosol)
   Genes: MAT2B or MAT1A or MAT2A

45. (No1)
   pmet_HMR_3875 + 0.00047646 prot_Q9NZL9 => Pi + PPi + SAM  (cytosol)
   Genes: MAT2B

46. (No2)
   pmet_HMR_3875 + 0.00047646 prot_Q00266 => Pi + PPi + SAM  (cytosol)
   Genes: MAT1A

47. (No3)
   pmet_HMR_3875 + 0.00047646 prot_P31153 => Pi + PPi + SAM  (cytosol)
   Genes: MAT2A

48. (No1)
   H2O + methionine + O2 + 1.0684e-05 prot_Q96RQ9 => 4-methylthio-2-oxobutanoic acid + H+ + H2O2 + NH3  (cytosol)
   Genes: IL4I1

49. (reversible) (No1)
   acetate + methionine + 1.5694e-06 prot_Q03154 => H2O + N-acetylmethionine  (cytosol)
   Genes: ACY1

50. (No1)
   H2O + N-acetylmethionine + 0.00012077 prot_Q03154 => acetate + methionine  (cytosol)
   Genes: ACY1

51. (reversible) (No2)
   5.9647e-06 prot_Q9NNW7 + pmet_HMR_3995_REV => cystine + H+ + NADPH  (cytosol)
   Genes: TXNRD2

52. (reversible) (No3)
   5.9647e-06 prot_Q86VQ6 + pmet_HMR_3995_REV => cystine + H+ + NADPH  (cytosol)
   Genes: TXNRD3

53. (reversible) (No4)
   5.9647e-06 prot_Q16881 + pmet_HMR_3995_REV => cystine + H+ + NADPH  (cytosol)
   Genes: TXNRD1

54. (reversible) (No2)
   1.1871e-06 prot_P00505 + pmet_HMR_3912_REV => AKG + cysteine  (cytosol)
   Genes: GOT2

55. (reversible) (No2)
   6.3131e-07 prot_P00505 + pmet_HMR_8066_REV => 3-sulfopyruvate + glutamate  (cytosol)
   Genes: GOT2

56. (arm)
   H+ + mercaptopyruvate + sulfite => pmet_HMR_3928  (cytosol)
   Genes: MPST or TST

57. (No1)
   pmet_HMR_3928 + 1.213e-06 prot_P25325 => H2S2O3 + pyruvate  (cytosol)
   Genes: MPST

58. (No2)
   pmet_HMR_3928 + 1.213e-06 prot_Q16762 => H2S2O3 + pyruvate  (cytosol)
   Genes: TST

59. (arm)
   mercaptopyruvate + sulfite => pmet_HMR_6515  (cytosol)
   Genes: MPST or TST

60. (No1)
   1.213e-06 prot_P25325 + pmet_HMR_6515 => pyruvate + thiosulfate  (cytosol)
   Genes: MPST

61. (No2)
   1.213e-06 prot_Q16762 + pmet_HMR_6515 => pyruvate + thiosulfate  (cytosol)
   Genes: TST

62. (arm)
   hydrogen-cyanide + mercaptopyruvate => pmet_HMR_6518  (cytosol)
   Genes: MPST or TST

63. (No1)
   1.213e-06 prot_P25325 + pmet_HMR_6518 => H+ + pyruvate + thiocyanate  (cytosol)
   Genes: MPST

64. (arm)
   H+ + H2O2 + thiocyanate => pmet_HMR_6523  (cytosol)
   Genes: BCKDHB or DLD or PRDX6 or EPX or PXDN or TMEM91 or PXDNL or LPO or BCKDHA or ENSG00000255730

65. (No1)
   2.9551e-05 prot_P21953 + pmet_HMR_6523 => H2O + hypothiocyanite  (cytosol)
   Genes: BCKDHB

66. (reversible) (arm)
   H2O + hypothiocyanite => pmet_HMR_6523_REV  (cytosol)
   Genes: BCKDHB or DLD or PRDX6 or EPX or PXDN or TMEM91 or PXDNL or LPO or BCKDHA or ENSG00000255730

67. (reversible) (No1)
   2.9551e-05 prot_P21953 + pmet_HMR_6523_REV => H+ + H2O2 + thiocyanate  (cytosol)
   Genes: BCKDHB

68. (reversible) (No2)
   3.0899e-07 prot_P09622 + pmet_HMR_6523_REV => H+ + H2O2 + thiocyanate  (cytosol)
   Genes: DLD

69. (reversible) (No3)
   6.4152e-06 prot_P30041 + pmet_HMR_6523_REV => H+ + H2O2 + thiocyanate  (cytosol)
   Genes: PRDX6

70. (reversible) (No4)
   2.0425e-05 prot_P11678 + pmet_HMR_6523_REV => H+ + H2O2 + thiocyanate  (cytosol)
   Genes: EPX

71. (reversible) (No5)
   2.0425e-05 prot_Q92626 + pmet_HMR_6523_REV => H+ + H2O2 + thiocyanate  (cytosol)
   Genes: PXDN

72. (reversible) (No6)
   3.0899e-07 prot_Q6ZNR0 + pmet_HMR_6523_REV => H+ + H2O2 + thiocyanate  (cytosol)
   Genes: TMEM91

73. (reversible) (No7)
   2.0425e-05 prot_A1KZ92 + pmet_HMR_6523_REV => H+ + H2O2 + thiocyanate  (cytosol)
   Genes: PXDNL

74. (reversible) (No8)
   2.0425e-05 prot_P22079 + pmet_HMR_6523_REV => H+ + H2O2 + thiocyanate  (cytosol)
   Genes: LPO

75. (reversible) (No9)
   2.9551e-05 prot_P12694 + pmet_HMR_6523_REV => H+ + H2O2 + thiocyanate  (cytosol)
   Genes: BCKDHA

76. (No2)
   3.0899e-07 prot_P09622 + pmet_HMR_6523 => H2O + hypothiocyanite  (cytosol)
   Genes: DLD

77. (No3)
   6.4152e-06 prot_P30041 + pmet_HMR_6523 => H2O + hypothiocyanite  (cytosol)
   Genes: PRDX6

78. (No4)
   2.0425e-05 prot_P11678 + pmet_HMR_6523 => H2O + hypothiocyanite  (cytosol)
   Genes: EPX

79. (No5)
   2.0425e-05 prot_Q92626 + pmet_HMR_6523 => H2O + hypothiocyanite  (cytosol)
   Genes: PXDN

80. (No6)
   3.0899e-07 prot_Q6ZNR0 + pmet_HMR_6523 => H2O + hypothiocyanite  (cytosol)
   Genes: TMEM91

81. (No7)
   2.0425e-05 prot_A1KZ92 + pmet_HMR_6523 => H2O + hypothiocyanite  (cytosol)
   Genes: PXDNL

82. (No8)
   2.0425e-05 prot_P22079 + pmet_HMR_6523 => H2O + hypothiocyanite  (cytosol)
   Genes: LPO

83. (No9)
   2.9551e-05 prot_P12694 + pmet_HMR_6523 => H2O + hypothiocyanite  (cytosol)
   Genes: BCKDHA

84. (No2)
   1.213e-06 prot_Q16762 + pmet_HMR_6518 => H+ + pyruvate + thiocyanate  (cytosol)
   Genes: TST

85. (reversible) (arm)
   H+ + mercaptopyruvate + NADH => pmet_HMR_6519_REV  (cytosol)
   Genes: LDHB or UEVLD or LDHC or LDHAL6A or LDHAL6B

86. (reversible) (No1)
   1.0046e-06 prot_P07195 + pmet_HMR_6519_REV => 3-mercaptolactate + NAD+  (cytosol)
   Genes: LDHB

87. (arm)
   3-mercaptolactate + NAD+ => pmet_HMR_6519  (cytosol)
   Genes: LDHB or UEVLD or LDHC or LDHAL6A or LDHAL6B

88. (No1)
   1.0046e-06 prot_P07195 + pmet_HMR_6519 => H+ + mercaptopyruvate + NADH  (cytosol)
   Genes: LDHB

89. (No2)
   1.0046e-06 prot_Q8IX04 + pmet_HMR_6519 => H+ + mercaptopyruvate + NADH  (cytosol)
   Genes: UEVLD

90. (No3)
   1.0046e-06 prot_P07864 + pmet_HMR_6519 => H+ + mercaptopyruvate + NADH  (cytosol)
   Genes: LDHC

91. (No4)
   1.0046e-06 prot_Q6ZMR3 + pmet_HMR_6519 => H+ + mercaptopyruvate + NADH  (cytosol)
   Genes: LDHAL6A

92. (No5)
   1.0046e-06 prot_Q9BYZ2 + pmet_HMR_6519 => H+ + mercaptopyruvate + NADH  (cytosol)
   Genes: LDHAL6B

93. (reversible) (No2)
   1.0046e-06 prot_Q8IX04 + pmet_HMR_6519_REV => 3-mercaptolactate + NAD+  (cytosol)
   Genes: UEVLD

94. (reversible) (No3)
   1.0046e-06 prot_P07864 + pmet_HMR_6519_REV => 3-mercaptolactate + NAD+  (cytosol)
   Genes: LDHC

95. (reversible) (No4)
   1.0046e-06 prot_Q6ZMR3 + pmet_HMR_6519_REV => 3-mercaptolactate + NAD+  (cytosol)
   Genes: LDHAL6A

96. (reversible) (No5)
   1.0046e-06 prot_Q9BYZ2 + pmet_HMR_6519_REV => 3-mercaptolactate + NAD+  (cytosol)
   Genes: LDHAL6B

97. (No2)
   6.3131e-07 prot_P00505 + pmet_HMR_3912 => glutamate + mercaptopyruvate  (cytosol)
   Genes: GOT2

98. (No1)
   homocysteine + serine + 8.1699e-06 prot_P35520 => H2O + L-cystathionine  (cytosol)
   Genes: CBS

99. (No1)
   H2O + L-cystathionine + 3.7037e-05 prot_P32929 => 2-oxobutyrate + cysteine + H+ + NH3  (cytosol)
   Genes: CTH

100. (No1)
   5-methyl-THF + homocysteine + 3.1566e-06 prot_Q99707 => H+ + methionine + THF  (cytosol)
   Genes: MTR

101. (reversible) (arm)
   H+ + homocysteine => pmet_HMR_3920_REV  (cytosol)
   Genes: PON1 or PON3 or PON2

102. (reversible) (No1)
   2.2011e-08 prot_P27169 + pmet_HMR_3920_REV => H2O + homocysteine-thiolactone  (cytosol)
   Genes: PON1

103. (arm)
   H2O + homocysteine-thiolactone => pmet_HMR_3920  (cytosol)
   Genes: PON1 or PON3 or PON2

104. (No1)
   pmet_HMR_3920 + 2.2011e-08 prot_P27169 => H+ + homocysteine  (cytosol)
   Genes: PON1

105. (No2)
   pmet_HMR_3920 + 2.2011e-08 prot_Q15166 => H+ + homocysteine  (cytosol)
   Genes: PON3

106. (No3)
   pmet_HMR_3920 + 4.2735e-08 prot_Q15165 => H+ + homocysteine  (cytosol)
   Genes: PON2

107. (reversible) (No2)
   2.2011e-08 prot_Q15166 + pmet_HMR_3920_REV => H2O + homocysteine-thiolactone  (cytosol)
   Genes: PON3

108. (reversible) (No3)
   4.2735e-08 prot_Q15165 + pmet_HMR_3920_REV => H2O + homocysteine-thiolactone  (cytosol)
   Genes: PON2

109. (No2)
   pmet_HMR_3877 + 4.1671e-08 prot_Q96HN2 => adenosine + homocysteine  (cytosol)
   Genes: AHCYL2

110. (No3)
   pmet_HMR_3877 + 4.1671e-08 prot_O43865 => adenosine + homocysteine  (cytosol)
   Genes: AHCYL1

111. (arm)
   DNA + SAM => pmet_HMR_4072  (cytosol)
   Genes: (DNMT3B and DNMT1) or TRDMT1 or DNMT3A or DNMT3L

112. (No1)
   pmet_HMR_4072 + 0.021368 prot_P26358 + 0.021368 prot_Q9UBC3 => DNA-5-methylcytosine + H+ + SAH  (cytosol)
   Genes: DNMT3B and DNMT1

113. (No2)
   pmet_HMR_4072 + 0.021368 prot_O14717 => DNA-5-methylcytosine + H+ + SAH  (cytosol)
   Genes: TRDMT1

114. (No3)
   pmet_HMR_4072 + 0.021368 prot_Q9Y6K1 => DNA-5-methylcytosine + H+ + SAH  (cytosol)
   Genes: DNMT3A

115. (No4)
   pmet_HMR_4072 + 0.021368 prot_Q9UJW3 => DNA-5-methylcytosine + H+ + SAH  (cytosol)
   Genes: DNMT3L

116. (No1)
   PAPS + thioredoxin + 0.0022401 prot_P0DMM9 => 2 H+ + oxidized thioredoxin + PAP + sulfite  (cytosol)
   Genes: SULT1A3

117. (No1)
   methylthioribose-1p + 8.3417e-08 prot_Q9BV20 => S-methyl-5-thio-D-ribulose-1-phosphate  (cytosol)
   Genes: MRI1

118. (No1)
   S-methyl-5-thio-D-ribulose-1-phosphate + 6.6138e-11 prot_Q96GX9 => 2,3-diketo-5-methylthiopentyl-1-phosphate + H2O  (cytosol)
   Genes: APIP

119. Acireductone Synthase (No1)
   2,3-diketo-5-methylthiopentyl-1-phosphate + H2O + 2.8607e-07 prot_Q9UHY7 => 1,2-dihydroxy-5-(methylthio)pent-1-en-3-one + Pi  (cytosol)
   Genes: ENOPH1

120. (No1)
   1,2-dihydroxy-5-(methylthio)pent-1-en-3-one + O2 + 2.1204e-05 prot_Q9BV57 => 3-(methylthio)propionic acid + CO + formate + 2 H+  (cytosol)
   Genes: ADI1

121. Acireductone Dixoygenase 1 (No1)
   1,2-dihydroxy-5-(methylthio)pent-1-en-3-one + O2 + 2.1204e-05 prot_Q9BV57 => 4-methylthio-2-oxobutanoic acid + formate + 2 H+  (cytosol)
   Genes: ADI1

122. (No1)
   dehydroalanine + NADPH + PAPS + 0.0022401 prot_P0DMM9 => L-cysteate + NADP+ + PAP  (cytosol)
   Genes: SULT1A3

123. (arm)
   DNA + SAM => pmet_HMR_8641  (nucleus)
   Genes: (DNMT3B and DNMT1) or TRDMT1 or DNMT3A or DNMT3L

124. (No1)
   0.021368 prot_P26358 [cytosol] + 0.021368 prot_Q9UBC3 [cytosol] + pmet_HMR_8641 [nucleus] => DNA-5-methylcytosine [nucleus] + H+ [nucleus] + SAH [nucleus]
   Genes: DNMT3B and DNMT1

125. (No2)
   0.021368 prot_O14717 [cytosol] + pmet_HMR_8641 [nucleus] => DNA-5-methylcytosine [nucleus] + H+ [nucleus] + SAH [nucleus]
   Genes: TRDMT1

126. (No3)
   0.021368 prot_Q9Y6K1 [cytosol] + pmet_HMR_8641 [nucleus] => DNA-5-methylcytosine [nucleus] + H+ [nucleus] + SAH [nucleus]
   Genes: DNMT3A

127. (No4)
   0.021368 prot_Q9UJW3 [cytosol] + pmet_HMR_8641 [nucleus] => DNA-5-methylcytosine [nucleus] + H+ [nucleus] + SAH [nucleus]
   Genes: DNMT3L

128. (No1)
   CoA [mitochondria] + H+ [mitochondria] + N-acetyl-L-cystathionine [mitochondria] + 1.4172e-07 prot_Q8N159 [cytosol] => acetyl-CoA [mitochondria] + L-cystathionine [mitochondria]
   Genes: NAGS

129. (reversible) (No1)
   acetyl-CoA [mitochondria] + L-cystathionine [mitochondria] + 7.215e-06 prot_Q8N159 [cytosol] => CoA [mitochondria] + H+ [mitochondria] + N-acetyl-L-cystathionine [mitochondria]
   Genes: NAGS

130. (reversible) (No1)
   acetyl-CoA [mitochondria] + methionine [mitochondria] + 7.215e-06 prot_Q8N159 [cytosol] => CoA [mitochondria] + H+ [mitochondria] + N-acetylmethionine [mitochondria]
   Genes: NAGS

131. (No1)
   CoA [mitochondria] + H+ [mitochondria] + N-acetylmethionine [mitochondria] + 1.4172e-07 prot_Q8N159 [cytosol] => acetyl-CoA [mitochondria] + methionine [mitochondria]
   Genes: NAGS

132. (reversible) (No1)
   acetyl-CoA [mitochondria] + cysteine [mitochondria] + 7.215e-06 prot_Q8N159 [cytosol] => CoA [mitochondria] + H+ [mitochondria] + N-acetyl-L-cysteine [mitochondria]
   Genes: NAGS

133. (No1)
   CoA [mitochondria] + H+ [mitochondria] + N-acetyl-L-cysteine [mitochondria] + 1.4172e-07 prot_Q8N159 [cytosol] => acetyl-CoA [mitochondria] + cysteine [mitochondria]
   Genes: NAGS

134. (No1)
   AKG [mitochondria] + cysteine [mitochondria] + 6.3131e-07 prot_P00505 [cytosol] => glutamate [mitochondria] + mercaptopyruvate [mitochondria]
   Genes: GOT2

135. (No1)
   3-sulfopyruvate [mitochondria] + glutamate [mitochondria] + 6.3131e-07 prot_P00505 [cytosol] => AKG [mitochondria] + L-cysteate [mitochondria]
   Genes: GOT2

136. (reversible) (No1)
   AKG [mitochondria] + L-cysteate [mitochondria] + 6.3131e-07 prot_P00505 [cytosol] => 3-sulfopyruvate [mitochondria] + glutamate [mitochondria]
   Genes: GOT2

137. (reversible) (No1)
   3-sulfopyruvate [mitochondria] + H+ [mitochondria] + NADH [mitochondria] + 7.3681e-07 prot_P40926 [cytosol] => (S)-3-sulfolactate [mitochondria] + NAD+ [mitochondria]
   Genes: MDH2

138. (No1)
   (S)-3-sulfolactate [mitochondria] + NAD+ [mitochondria] + 7.3681e-07 prot_P40926 [cytosol] => 3-sulfopyruvate [mitochondria] + H+ [mitochondria] + NADH [mitochondria]
   Genes: MDH2

139. (reversible) (No1)
   glutamate [mitochondria] + mercaptopyruvate [mitochondria] + 1.1871e-06 prot_P00505 [cytosol] => AKG [mitochondria] + cysteine [mitochondria]
   Genes: GOT2

140. (No1)
   H2O [mitochondria] + O2 [mitochondria] + sulfite [mitochondria] + 9.8853e-06 prot_P51687 [cytosol] => H2O2 [mitochondria] + sulfate [mitochondria]
   Genes: SUOX

141. (arm)
   hydrogen-cyanide + thiosulfate => pmet_HMR_6520  (mitochondria)
   Genes: MPST or TST

142. (No1)
   1.213e-06 prot_P25325 [cytosol] + pmet_HMR_6520 [mitochondria] => H+ [mitochondria] + sulfite [mitochondria] + thiocyanate [mitochondria]
   Genes: MPST

143. (reversible) (arm)
   H+ + sulfite + thiocyanate => pmet_HMR_6520_REV  (mitochondria)
   Genes: MPST or TST

144. (reversible) (No1)
   1.213e-06 prot_P25325 [cytosol] + pmet_HMR_6520_REV [mitochondria] => hydrogen-cyanide [mitochondria] + thiosulfate [mitochondria]
   Genes: MPST

145. (reversible) (No2)
   1.213e-06 prot_Q16762 [cytosol] + pmet_HMR_6520_REV [mitochondria] => hydrogen-cyanide [mitochondria] + thiosulfate [mitochondria]
   Genes: TST

146. (No2)
   1.213e-06 prot_Q16762 [cytosol] + pmet_HMR_6520 [mitochondria] => H+ [mitochondria] + sulfite [mitochondria] + thiocyanate [mitochondria]
   Genes: TST